Protein ubiquitination in Trifolium subterraneum

Class: Protein modification. Proteins placed by automatic annotation (unreviewed entries).

Other members. Genes: TSUD_113430 (A0A2Z6LG35), TSUD_182770 (A0A2Z6LGQ8), TSUD_203950 (A0A2Z6LHX7), TSUD_89470 (A0A2Z6LHZ3), TSUD_340570 (A0A2Z6LJD7), TSUD_197560 (A0A2Z6LJP8), TSUD_113400 (A0A2Z6LJQ9), TSUD_340580 (A0A2Z6LK67), TSUD_366820 (A0A2Z6LL05), TSUD_202630 (A0A2Z6LLH1), TSUD_89460 (A0A2Z6LLP3), TSUD_79650 (A0A2Z6LMA6), TSUD_36950 (A0A2Z6LMF3), TSUD_340560 (A0A2Z6LNB7), TSUD_233350 (A0A2Z6LNC1), TSUD_340860 (A0A2Z6LNE2), TSUD_383090 (A0A2Z6LNY7), TSUD_248220 (A0A2Z6LP78), TSUD_273090 (A0A2Z6LPU8), TSUD_176800 (A0A2Z6LRI1), TSUD_95210 (A0A2Z6LSK2), TSUD_106590 (A0A2Z6LST7), TSUD_191530 (A0A2Z6LVH5), TSUD_191630 (A0A2Z6LVI2), TSUD_303250 (A0A2Z6LVT8), TSUD_369790 (A0A2Z6LWK2), TSUD_388870 (A0A2Z6LWL5), TSUD_07530 (A0A2Z6LZ87), TSUD_248210 (A0A2Z6LZW1), TSUD_225670 (A0A2Z6M0Y6), TSUD_182780 (A0A2Z6M241), TSUD_334730 (A0A2Z6M256), TSUD_229920 (A0A2Z6M2B2), TSUD_73820 (A0A2Z6M2K2), TSUD_225790 (A0A2Z6M2S3), TSUD_18100 (A0A2Z6M2U9), TSUD_319600 (A0A2Z6M2Y8), TSUD_179300 (A0A2Z6M2Z9), TSUD_245920 (A0A2Z6M353), TSUD_175300 (A0A2Z6M3J1), TSUD_225910 (A0A2Z6M4N9), TSUD_33330 (A0A2Z6M684), TSUD_341030 (A0A2Z6M6D8), TSUD_340590 (A0A2Z6M6J0), TSUD_104670 (A0A2Z6M712), TSUD_265140 (A0A2Z6M771), TSUD_269240 (A0A2Z6M7Y9), TSUD_265090 (A0A2Z6M853), TSUD_124490 (A0A2Z6M8P0), TSUD_176780 (A0A2Z6M8T4), TSUD_229380 (A0A2Z6M9H9), TSUD_79250 (A0A2Z6MAF1), TSUD_164340 (A0A2Z6MAM2), TSUD_76520 (A0A2Z6MAN3), TSUD_234640 (A0A2Z6MAU8), TSUD_21960 (A0A2Z6MB04), TSUD_304060 (A0A2Z6MBT4), TSUD_311150 (A0A2Z6MBY6), TSUD_185690 (A0A2Z6MBY8), TSUD_65740 (A0A2Z6MCY3), TSUD_373890 (A0A2Z6MDF2), TSUD_214920 (A0A2Z6ME85), TSUD_245910 (A0A2Z6MEA8), TSUD_369800 (A0A2Z6MEQ7), TSUD_221860 (A0A2Z6MFC6), TSUD_216100 (A0A2Z6MFG7), TSUD_18980 (A0A2Z6MFI1), TSUD_110650 (A0A2Z6MG17), TSUD_123170 (A0A2Z6MGJ2), TSUD_123620 (A0A2Z6MH99), TSUD_44290 (A0A2Z6MIA2), TSUD_132150 (A0A2Z6MII1), TSUD_316910 (A0A2Z6MIR7), TSUD_233990 (A0A2Z6MJT9), TSUD_311140 (A0A2Z6MK12), TSUD_389140 (A0A2Z6MKV5), TSUD_206130 (A0A2Z6MKV8), TSUD_39530 (A0A2Z6MNJ1), TSUD_333740 (A0A2Z6MPE8), TSUD_388160 (A0A2Z6MPJ5), TSUD_84900 (A0A2Z6MPW5), TSUD_69870 (A0A2Z6MR17), TSUD_271430 (A0A2Z6MR71), TSUD_31240 (A0A2Z6MRC5), TSUD_69910 (A0A2Z6MRW0), TSUD_103180 (A0A2Z6MS10), TSUD_69890 (A0A2Z6MS81), TSUD_383800 (A0A2Z6MTR3), TSUD_159230 (A0A2Z6MUK2), TSUD_357780 (A0A2Z6MV30), TSUD_125960 (A0A2Z6MVD1), TSUD_313090 (A0A2Z6MWS5), TSUD_313640 (A0A2Z6MWW1), TSUD_31230 (A0A2Z6MZ72), TSUD_318680 (A0A2Z6N003), TSUD_164430 (A0A2Z6N0W2), TSUD_267620 (A0A2Z6N1G8), TSUD_18120 (A0A2Z6N1Q7), TSUD_269460 (A0A2Z6N2K0), TSUD_237710 (A0A2Z6N2L3), TSUD_211720 (A0A2Z6N2S4), TSUD_37870 (A0A2Z6N3S7), TSUD_333180 (A0A2Z6N3U7), TSUD_38170 (A0A2Z6N3V0), TSUD_225920 (A0A2Z6N3Y5), TSUD_388900 (A0A2Z6N4K4), TSUD_266830 (A0A2Z6N508), TSUD_354700 (A0A2Z6N5N5), TSUD_332750 (A0A2Z6N602), TSUD_104680 (A0A2Z6N6H9), TSUD_159020 (A0A2Z6N700), TSUD_271400 (A0A2Z6N7L2), TSUD_18110 (A0A2Z6N7R0), TSUD_263770 (A0A2Z6N7U8), TSUD_187140 (A0A2Z6N7Y8), TSUD_159050 (A0A2Z6NBJ6), TSUD_325200 (A0A2Z6NC96), TSUD_238200 (A0A2Z6ND58), TSUD_29060 (A0A2Z6NDU0), TSUD_373090 (A0A2Z6NEV4), TSUD_67810 (A0A2Z6NF10), TSUD_118640 (A0A2Z6NFG3), TSUD_70030 (A0A2Z6NFH5), TSUD_98480 (A0A2Z6NFX4), TSUD_394720 (A0A2Z6NG45), TSUD_34350 (A0A2Z6NGB9), TSUD_384150 (A0A2Z6NGD4), TSUD_216230 (A0A2Z6NGF4), TSUD_69880 (A0A2Z6NGL8), TSUD_21940 (A0A2Z6NGS1), TSUD_58530 (A0A2Z6NH94), TSUD_399570 (A0A2Z6NHR3), TSUD_19670 (A0A2Z6NIL1), TSUD_211430 (A0A2Z6NJ94), TSUD_400230 (A0A2Z6NL54), TSUD_65770 (A0A2Z6NL70), TSUD_89980 (A0A2Z6NLP3), TSUD_269450 (A0A2Z6NMZ8), TSUD_210740 (A0A2Z6NMZ9), TSUD_263740 (A0A2Z6NNF9), TSUD_396270 (A0A2Z6NPF1), TSUD_349650 (A0A2Z6NPN3), TSUD_269400 (A0A2Z6NPY0), TSUD_359420 (A0A2Z6NPZ5), TSUD_280800 (A0A2Z6NQP5), TSUD_176990 (A0A2Z6NQY0), TSUD_270340 (A0A2Z6NR48), TSUD_400250 (A0A2Z6NRD2), TSUD_379180 (A0A2Z6NSN6), TSUD_372870 (A0A2Z6NT60), TSUD_133850 (A0A2Z6NTE4), TSUD_69920 (A0A2Z6NU79), TSUD_118100 (A0A2Z6NW72), TSUD_393800 (A0A2Z6NWM6), TSUD_404690 (A0A2Z6NWS2), TSUD_237100 (A0A2Z6NX64), TSUD_297280 (A0A2Z6NX88), TSUD_178510 (A0A2Z6NXH9), TSUD_69900 (A0A2Z6NY80), TSUD_350480 (A0A2Z6NYE0), TSUD_284890 (A0A2Z6NZN8), TSUD_383790 (A0A2Z6P0C5), TSUD_238960 (A0A2Z6P143), TSUD_136810 (A0A2Z6P1Z9), TSUD_98500 (A0A2Z6P324), TSUD_190370 (A0A2Z6P355), TSUD_283450 (A0A2Z6P371), TSUD_263950 (A0A2Z6P3C5), TSUD_91450 (A0A2Z6P4H7), TSUD_373100 (A0A2Z6P4J5), TSUD_87400 (A0A2Z6P4W1), TSUD_24730 (A0A2Z6P6B1), TSUD_12950 (A0A2Z6P6S0), TSUD_135130 (A0A2Z6P7P3), TSUD_400240 (A0A2Z6P7R6), TSUD_263690 (A0A2Z6P9H3), TSUD_244500 (A0A2Z6PAT9), TSUD_187150 (A0A2Z6PC60), TSUD_13680 (A0A2Z6PDM0), TSUD_367730 (A0A2Z6PDM3), TSUD_98490 (A0A2Z6PEV6), TSUD_341730 (A0A2Z6PF14), TSUD_238190 (A0A2Z6PF66), TSUD_87390 (A0A2Z6PG23), TSUD_246400 (A0A2Z6PIY4), TSUD_414130 (A0A2Z6PJ59), TSUD_174450 (A0A2Z6PJD3), TSUD_135140 (A0A2Z6PJD7), TSUD_188280 (A0A2Z6PJX0), TSUD_190840 (A0A2Z6PJZ1), TSUD_88700 (A0A2Z6PKS0), TSUD_86330 (A0A2Z6PLL1), TSUD_184640 (A0A2Z6PTA0)
